Cysteine Metabolism in Thermanaerovibrio acidaminovorans DSM 6589
Subsystem of EMBL GEMs Thermanaerovibrio acidaminovorans DSM 6589, a genome-scale metabolic model of Thermanaerovibrio acidaminovorans DSM 6589. It holds 11 reactions and 11 genes.
The model file names no subsystems; reactions are grouped by the subsystem or pathway that their identifiers have in BiGG, VMH, KEGG or MetaCyc, so a group may be only a fragment of its pathway.

reaction | equation | compartment | EC | gene rule | PMID
Alanyl aminopeptidase (cys-gly) | Cys-Gly + H2O => L-Cysteine + Glycine | cytosol | 3.4.13.18 | YP_003316549.1 or YP_003316728.1 or YP_003317018.1 | -
Cysteine synthase  Thiosulfate | O-Acetyl-L-serine + Reduced thioredoxin + Thiosulfate <=> Acetate + L-Cysteine + H+ + Sulfite + Oxidized thioredoxin | cytosol | 2.5.1.47, 2.5.1.49, 4.2.99.8 | YP_003317085.1 | -
Cysteine Desulfhydrase | L-Cysteine + H2O => Hydrogen sulfide + Ammonium + Pyruvate | cytosol | 4.4.1.8 | YP_003317160.1 | -
Cysteine synthase | O-Acetyl-L-serine + Hydrogen sulfide => Acetate + L-Cysteine + H+ | cytosol | 2.5.1.65 | YP_003317085.1 or YP_003318010.1 or YP_003318230.1 | -
Cysteine desulfurase | L-Cysteine => L-Alanine + Sulfur | cytosol | - | YP_003316728.1 | -
Cysteine synthase | O-Acetyl-L-serine + Hydrogen sulfide => Acetate + L-Cysteine | cytosol | 2.5.1.47, 2.5.1.65 | YP_003317085.1 | -
3',5'-bisphosphate nucleotidase | H2O + Adenosine 3',5'-bisphosphate => AMP + Phosphate | cytosol | 3.1.3.7 | YP_003317267.1 | -
Sulfate adenyltransferase | ATP + GTP + H2O + Sulfate => Adenosine 5'-phosphosulfate + GDP + Phosphate + Diphosphate | cytosol | 2.7.7.4 | YP_003318018.1 | -
Adenylyl-sulfate kinase | Adenosine 5'-phosphosulfate + ATP => ADP + H+ + 3'-Phosphoadenylyl sulfate | cytosol | 2.7.1.25 | - | -
Serine O-acetyltransferase | Acetyl-CoA + L-Serine <=> O-Acetyl-L-serine + CoA | cytosol | 2.3.1.30 | YP_003318229.1 | -
O-acetyl-L-serine sulfhydrylase | O-Acetyl-L-serine + Thiosulfate => Acetate + S-Sulfo-L-cysteine | cytosol | 2.5.1.47 | YP_003317085.1 or YP_003317847.1 | -

Genes: YP_003317085.1, YP_003316549.1, YP_003316728.1, YP_003317018.1, YP_003317267.1, YP_003317160.1, YP_003318010.1, YP_003318230.1, YP_003318018.1, YP_003318229.1, YP_003317847.1